LPS core biosynthesis in Notoacmeibacter marinus

Class: Bacterial outer membrane biogenesis. Proteins placed by automatic annotation (unreviewed entries).

Member: lipid IVA 3-deoxy-D-manno-octulosonic acid transferase (EC 2.4.99.12). Genes: B7H23_00705 (A0A231V3X4)
  lipid IVA (E. coli) + CMP-3-deoxy-beta-D-manno-octulosonate = alpha-Kdo-(2->6)-lipid IVA (E. coli) + CMP + H(+) [RHEA:28066]
